Organism: Solanum tuberosum
Source: MapMan bin assignment (PLAZA 5.0)

Genes assigned to this bin (1):
- LOC102582396 (U3 small nucleolar ribonucleoprotein protein IMP4-like)

MapMan bin: Protein biosynthesis > ribosome biogenesis > small ribosomal subunit (SSU) > SSU processome > pre-40S ribosomal subunit nuclear assembly > MPP10 module > assembly factor (Imp4)
Identifier: 17.1.3.2.1.1.2
Parent bin: Protein biosynthesis > ribosome biogenesis > small ribosomal subunit (SSU) > SSU processome > pre-40S ribosomal subunit nuclear assembly > MPP10 module
